One subsystem of EMBL GEMs Thiohalorhabdus denitrificans HL 19, a genome-scale metabolic model of Thiohalorhabdus denitrificans HL 19: 7 reactions and 1 gene.
The model file names no subsystems; reactions are grouped by the subsystem or pathway that their identifiers have in BiGG, VMH, KEGG or MetaCyc, so a group may be only a fragment of its pathway.

reaction | equation | compartment | EC | gene rule | PMID
4-hydroxybenzoate--coenzyme A ligase | 4-Hydroxybenzoate + ATP + Coenzyme A → AMP + Diphosphate + 4 hydroxybenoyl CoA | cytosol | 6.2.1.27 | - | -
Succinyl:4-hydroxybenzoate CoA transferase | 4-Hydroxybenzoate + Succinyl-CoA ⇌ Succinate + 4 hydroxybenoyl CoA | cytosol | - | WP_054966290.1 | -
Succinyl:benzoate CoA transferase | 4 H+ + Succinyl-CoA + Benzoate ⇌ Succinate + Benzoyl-CoA | cytosol | - | WP_054966290.1 | -
Benzoylsuccinyl-CoA thiolase | Coenzyme A + 4 H+ + O-Succinylbenzoyl-CoA ⇌ Succinyl-CoA + Benzoyl-CoA | cytosol | - | - | -
Benzyl alcohol dehydrogenase | Nicotinamide adenine dinucleotide + Benzyl alcohol ⇌ H+ + Nicotinamide adenine dinucleotide - reduced + Benzaldehyde | cytosol | 1.1.1.90 | - | -
Benzaldehyde dehydrogenase | H2O + Nicotinamide adenine dinucleotide + Benzaldehyde → 2 H+ + Nicotinamide adenine dinucleotide - reduced + Benzoate | cytosol | 1.2.1.29 | - | -
Benzoate CoA ligase | ATP + Coenzyme A + 4 H+ + Benzoate → AMP + Diphosphate + Benzoyl-CoA | cytosol | 6.2.1.25 | - | -

Subsystem: Aromatic Compound degradation